Vesicle trafficking > endocytic trafficking > Retromer-mediated protein recycling > Retromer complex
Digitaria exilis, MapMan bin assignment (PLAZA 5.0)

Identifier: 22.4.2.1
Parent bin: Vesicle trafficking > endocytic trafficking > Retromer-mediated protein recycling
Child terms with annotated genes: Vesicle trafficking > endocytic trafficking > Retromer-mediated protein recycling > Retromer complex > component VPS35 (2); Vesicle trafficking > endocytic trafficking > Retromer-mediated protein recycling > Retromer complex > component VPS29 (2); Vesicle trafficking > endocytic trafficking > Retromer-mediated protein recycling > Retromer complex > component VPS26 (2)

Vesicle trafficking > endocytic trafficking > Retromer-mediated protein recycling > Retromer complex > component VPS35 (2):
Dexi9A01G0004890, Dexi9B01G0004660

Vesicle trafficking > endocytic trafficking > Retromer-mediated protein recycling > Retromer complex > component VPS29 (2):
- Dexi1B01G0010930
- Dexi1A01G0011500

Vesicle trafficking > endocytic trafficking > Retromer-mediated protein recycling > Retromer complex > component VPS26 (2):
Dexi3B01G0031770 Dexi8A01G0015990
